MapMan bin: RNA processing > organelle machinery > RNA modification > C-to-U RNA editing > PPR-type RNA editing factor activities > RNA editing factor (MEF26)
Species: Musa acuminata
Database: MapMan bin assignment (PLAZA 5.0)
Identifier: 16.11.3.3.4.35
Parent bin: RNA processing > organelle machinery > RNA modification > C-to-U RNA editing > PPR-type RNA editing factor activities

Genes assigned to this bin (1):
- Ma09_g05010
